A KEGG organism pathway
Organism: Paraburkholderia fungorum (Prokaryotes > Bacteria > Betaproteobacteria > Paraburkholderia)
Genes are placed on KEGG's reference pathway by orthology. The organism may not use every step.

Reactions
  5-Oxopentanoate <=> Glutarate. 5-Oxopentanoate + NAD+ + H2O <=> Glutarate + NADH + H+ (R02401, EC 1.2.1.20). Catalysed by succinate-semialdehyde dehydrogenase / glutarate-semialdehyde dehydrogenase: OI25_3738, OI25_4779, OI25_5385, gabD (OI25_6584), OI25_7296, OI25_7340, OI25_7367.
  (S)-2-Hydroxyglutarate => 2-Oxoglutarate. (S)-2-Hydroxyglutarate + Quinone <=> 2-Oxoglutarate + Hydroquinone (R12217, EC 1.1.5.13). Catalysed by (S)-2-hydroxyglutarate dehydrogenase: OI25_3177.
  Glutarate => Glutaryl-CoA. Glutarate + Succinyl-CoA <=> Glutaryl-CoA + Succinate (R13035, EC 2.8.3.-). Catalysed by glutaryl-CoA transferase: OI25_2598.
  Glutaryl-CoA => Crotonoyl-CoA. Glutaryl-CoA + Electron-transferring flavoprotein <=> Crotonoyl-CoA + Reduced electron-transferring flavoprotein + CO2 (R02488, EC 1.3.8.6). Catalysed by glutaryl-CoA dehydrogenase: OI25_923.
  Crotonoyl-CoA => (S)-3-Hydroxybutanoyl-CoA. (S)-3-Hydroxybutanoyl-CoA <=> Crotonoyl-CoA + H2O (R03026, EC 4.2.1.17). Catalysed by enoyl-CoA hydratase: OI25_1926.
  Acetoacetyl-CoA => Acetyl-CoA. 2 Acetyl-CoA <=> CoA + Acetoacetyl-CoA (R00238, EC 2.3.1.9). Catalysed by acetyl-CoA C-acetyltransferase: OI25_1238, OI25_3392, OI25_3421, OI25_3956, OI25_5588, OI25_6406, OI25_7318, OI25_7413.
  L-Lysine <=> D-Lysine (R00460, EC 5.1.1.10). Catalysed by amino-acid racemase: OI25_2829.
  D-Lysine <=> 6-Amino-2-oxohexanoate (R13034). Catalysed by D-lysine oxidase: OI25_5859, OI25_6283.
  Delta1-Piperideine-2-carboxylate => L-Pipecolate. L-Pipecolate + NADP+ <=> Delta1-Piperideine-2-carboxylate + NADPH + H+ (R02203, EC 1.5.1.1). Catalysed by 1-piperideine-2-carboxylate/1-pyrroline-2-carboxylate reductase [NAD(P)H]: OI25_4196.
  L-2-Aminoadipate 6-semialdehyde <=> L-2-Aminoadipate (R13037). Catalysed by L-aminoadipate-semialdehyde dehydrogenase: OI25_5157.
  (R)-2-Hydroxyglutarate <=> 2-Oxoglutarate (R13036, EC 1.1.-.-). Catalysed by (R)-2-hydroxyglutarate dehydrogenase: OI25_7799.
  [Dihydrolipoyllysine-residue succinyltransferase] S-glutaryldihydrolipoyllysine => Glutaryl-CoA. Glutaryl-CoA + Enzyme N6-(dihydrolipoyl)lysine <=> CoA + [Dihydrolipoyllysine-residue succinyltransferase] S-glutaryldihydrolipoyllysine (R02571, EC 2.3.1.61). Catalysed by 2-oxoglutarate dehydrogenase E2 component (dihydrolipoamide succinyltransferase): sucB (OI25_7).
  Enzyme N6-(dihydrolipoyl)lysine => Enzyme N6-(lipoyl)lysine. Enzyme N6-(dihydrolipoyl)lysine + NAD+ <=> Enzyme N6-(lipoyl)lysine + NADH + H+ (R07618, EC 1.8.1.4). Catalysed by dihydrolipoyl dehydrogenase: lpdA (OI25_2839), lpdA (OI25_6).
  D-Lysine <=> 6-Amino-2-oxohexanoate. D-Lysine + 2-Oxo acid <=> 6-Amino-2-oxohexanoate + D-Amino acid (R02851, EC 2.6.1.21). Catalysed by D-alanine transaminase: OI25_1203.
  Delta1-Piperideine-2-carboxylate => L-Pipecolate. L-Pipecolate + NAD+ <=> Delta1-Piperideine-2-carboxylate + NADH + H+ (R02201, EC 1.5.1.1). Catalysed by 1-piperideine-2-carboxylate/1-pyrroline-2-carboxylate reductase [NAD(P)H]: OI25_4196.
  4-Trimethylammoniobutanal => 4-Trimethylammoniobutanoate. 4-Trimethylammoniobutanal + NAD+ + H2O <=> 4-Trimethylammoniobutanoate + NADH + H+ (R03283, EC 1.2.1.3). Catalysed by aldehyde dehydrogenase (NAD+): OI25_126, OI25_215, OI25_4473, OI25_4566, OI25_4758, OI25_5053, OI25_657, OI25_7349.

The pathway described above: Lysine degradation - Paraburkholderia fungorum
KEGG pathway bfn00310
Class: Metabolism > Amino acid metabolism
